Gut microbiome atlas model msp_1245: Galactose metabolism
Organism: Parvimonas sp. KA00067 (metagenomic species pangenome msp_1245)
16 reactions.
The model file names no subsystems; reactions are grouped by the subsystem or pathway that their identifiers have in BiGG, VMH, KEGG or MetaCyc, so a group may be only a fragment of its pathway.

1. Galactosylglycerol galactohydrolase, EC 3.2.1.22
   H2O + Galactosylglycerol → Glycerol + Galactose  (cytosol)

2. 1-alpha-D-Galactosyl-myo-inositol galactohydrolase, EC 3.2.1.22
   H2O + Galactinol → Galactose + L-Inositol  (cytosol)

3. Epimelibiose galactohydrolase, EC 3.2.1.22
   H2O + Epimelibiose → Galactose + D-Mannose  (cytosol)

4. Melibiitol galactohydrolase, EC 3.2.1.22
   H2O + Melibiitol → Galactose + Sorbitol  (cytosol)

5. D-Galactonate hydro-lyase, EC 4.2.1.6
   D-Galactonate → H2O + 2-Dehydro-3-deoxy-D-galactonate  (cytosol)

6. ATP:D-tagatose-6-phosphate 1-phosphotransferase, EC 2.7.1.11, 2.7.1.144, 2.7.1.145, 2.7.1.56
   ATP + D-Tagatose 6-phosphate → ADP + D-Tagatose 1,6-biphosphate  (cytosol)

7. ITP:D-Tagatose 6-phosphate 1-phosphotransferase, EC 2.7.1.11
   ITP + D-Tagatose 6-phosphate ⇌ IDP + D-Tagatose 1,6-biphosphate  (cytosol)

8. CTP:D-Tagatose 6-phosphate 1-phosphotransferase, EC 2.7.1.11
   CTP + D-Tagatose 6-phosphate → CDP + D-Tagatose 1,6-biphosphate  (cytosol)

9. UTP:D-Tagatose 6-phosphate 1-phosphotransferase, EC 2.7.1.11
   UTP + D-Tagatose 6-phosphate → UDP + D-Tagatose 1,6-biphosphate  (cytosol)

10. a-galactosidase (stachyose), EC 3.2.1.22
   H2O + Stachyose → Galactose + Melitose  (cytosol)

11. Raffinose galactohydrolase, EC 3.2.1.22
   H2O + Melitose → Sucrose + Galactose  (cytosol)

12. alpha-D-Glucoside glucohydrolase, EC 3.2.1.20, 3.2.1.26, 3.2.1.48
   H2O + Sucrose → D-Glucose + D-Fructose  (cytosol)

13. rxn03838, EC 3.2.1.22
   H2O + Manninotriose → Galactose + Melibiose  (cytosol)

14. alpha-D-Glucoside glucohydrolase, EC 3.2.1.20, 3.2.1.22
   H2O + Melibiose → D-Glucose + Galactose  (cytosol)

15. Protein-N(pai)-phosphohistidine:sugar N(pai)-phosphotransferase, EC 2.7.1.69
   H+ + Dulcose + Protein N-pros-phosphohistidine → Galactitol 1-phosphate + Protein histidine  (cytosol)

16. Protein-N(pai)-phosphohistidine:N-Acetyl-D-galactosamine, EC 2.7.1.69
   H+ + N-Acetyl-D-chondrosamine + Protein N-pros-phosphohistidine → N-Acetyl-D-galactosamine 6-phosphate + Protein histidine  (cytosol)